Pyrimidine salvage in Vaginimicrobium propionicum Marseille-P3275T

Genome GCF_900155645.1 (Actinomycetota); 5 of 11 orthologous groups present.

- Upp, Uracil phosphoribosyltransferase (COG0035; EC 2.4.2.9): CZ356_RS08035 (WP_076389438.1, 213 aa)
  UMP + diphosphate = 5-phospho-alpha-D-ribose 1-diphosphate + uracil
- Udk, Uridine kinase (COG0572; EC 2.7.1.48): CZ356_RS08625 (WP_076389543.1, 185 aa)
  (1) uridine + ATP = UMP + ADP + H(+). (2) cytidine + ATP = CMP + ADP + H(+)
- NrdA, Ribonucleotide reductase alpha subunit (COG0209; EC 1.17.4.1): CZ356_RS01055 (WP_076387975.1, 951 aa)
  a 2'-deoxyribonucleoside 5'-diphosphate + [thioredoxin]-disulfide + H2O = a ribonucleoside 5'-diphosphate + [thioredoxin]-dithiol
- Udp, Uridine phosphorylase (COG2820; EC 2.4.2.3): CZ356_RS04615 (WP_156874572.1, 282 aa)
  uridine + phosphate = alpha-D-ribose 1-phosphate + uracil
- URH1, Pyrimidine-specific ribonucleoside hydrolase (COG1957; EC 3.2.2.8): CZ356_RS00910 (WP_076387925.1, 314 aa), CZ356_RS08355 (WP_076389986.1, 340 aa)
  a pyrimidine ribonucleoside + H2O = a pyrimidine nucleobase + D-ribose
Not found in this genome: Cdd (COG0295), SsnA (COG0402), PyrR (COG2065), DeoA (COG0213), NrdB (COG0208), Tdk (COG1435)
